MapMan bin: Protein modification > phosphorylation > protein serine/threonine phosphatase superfamily > PPP Fe-Zn-dependent phosphatase families > Shewanella-like phosphatase (SLP)
Species: Glycine max
Database: MapMan bin assignment (MapMan store resource 533)
Identifier: 18.4.25.1.8
Parent bin: Protein modification > phosphorylation > protein serine/threonine phosphatase superfamily > PPP Fe-Zn-dependent phosphatase families

Genes assigned to this bin (3):
- LOC100778298 (shewanella-like protein phosphatase 2)
- LOC100802106 (shewanella-like protein phosphatase 1)
- LOC100804302 (uncharacterized LOC100804302)
